# Vesicle trafficking > post-Golgi trafficking > target membrane fusion > membrane fusion complexes > R-type SNARE longin components > YKT6-group component

Organism: Trochodendron aralioides
Source: MapMan bin assignment (PLAZA 5.0)

Genes assigned to this bin (3):
- TAR625G1383
- TAR636G1686
- TAR383G0058

Identifier: 22.3.5.1.5.2
Parent bin: Vesicle trafficking > post-Golgi trafficking > target membrane fusion > membrane fusion complexes > R-type SNARE longin components
